EMBL GEMs Treponema pedis str T A4: Amino Acid Metabolism
Organism: Treponema pedis str T A4
3 reactions and 1 gene.
The model file names no subsystems; reactions are grouped by the subsystem or pathway that their identifiers have in BiGG, VMH, KEGG or MetaCyc, so a group may be only a fragment of its pathway.

reaction | equation | compartment | EC | gene rule | PMID
PACCOAL3: Phenylacetate-CoA ligase (indoleacetate) | ATP + CoA + Indole 3 acetate → AMP + Diphosphate + S-2-(indol-3-yl)acetyl-CoA | cytosol | - | - | -
PLPS: Pyridoxal-5-phosphate synthase | Glyceraldehyde 3-phosphate + L-Glutamine + Alpha-D-Ribose 5-phosphate → L-Glutamate + H+ + 3 H2O + Phosphate + Pyridoxal 5'-phosphate | cytosol | - | - | -
ORNTAC: Ornithine transacetylase | N2-Acetyl-L-ornithine + L-Glutamate ⇌ N-Acetyl-L-glutamate + Ornithine | cytosol | 2.3.1.35 | WP_020964470.1 | -